DUMP biosynthesis in Desulfitobacterium metallireducens DSM 15288

Class: Pyrimidine metabolism. Proteins placed by automatic annotation (unreviewed entries).

Sub-pathway: dUMP from dCTP (dUTP route)
Step 2 of 2: dUTP diphosphatase (EC 3.6.1.23). Genes: dut (DESME_11220, W0E9R5)
  dUTP + H2O = dUMP + diphosphate + H(+) [RHEA:10248]
